Organism: Streptomyces bungoensis. Proteins placed by automatic annotation (unreviewed entries).

Sub-pathway: isocitrate from oxaloacetate
Step 1 of 2: citrate synthase (unknown stereospecificity) (EC 2.3.3.16); citrate (Si)-synthase (EC 2.3.3.1). Genes: AQJ66_30020 (A0A124I1Y0), AQJ66_19325 (A0A124I3D8)
  oxaloacetate + acetyl-CoA + H2O = citrate + CoA + H(+) [RHEA:16845]
Step 2 of 2: aconitate hydratase (EC 4.2.1.3). Genes: acnA (AQJ66_00795, A0A101TD59)
  citrate = D-threo-isocitrate [RHEA:10336]

Sub-pathway: succinyl-CoA from 2-oxoglutarate (dehydrogenase route)
Step 1 of 1: dihydrolipoyllysine-residue succinyltransferase (EC 2.3.1.61); oxoglutarate dehydrogenase (succinyl-transferring) (EC 1.2.4.2); 2-oxoglutarate decarboxylase (EC 4.1.1.71); 2-hydroxy-3-oxoadipate synthase (EC 2.2.1.5). Genes: kgd (AQJ66_27125, A0A101SUQ8)
  N(6)-[(R)-dihydrolipoyl]-L-lysyl-[protein] + succinyl-CoA = N(6)-[(R)-S(8)-succinyldihydrolipoyl]-L-lysyl-[protein] + CoA [RHEA:15213]
  N(6)-[(R)-lipoyl]-L-lysyl-[protein] + 2-oxoglutarate + H(+) = N(6)-[(R)-S(8)-succinyldihydrolipoyl]-L-lysyl-[protein] + CO2 [RHEA:12188]
  2-oxoglutarate + H(+) = succinate semialdehyde + CO2 [RHEA:10524]
  glyoxylate + 2-oxoglutarate + H(+) = 2-hydroxy-3-oxoadipate + CO2 [RHEA:14341]

Sub-pathway: succinate from succinyl-CoA (ligase route)
Step 1 of 1: succinate--CoA ligase (ADP-forming) (EC 6.2.1.5); succinate--CoA ligase (GDP-forming) (EC 6.2.1.4). Genes: sucC (AQJ66_13335, A0A101T458), sucD (AQJ66_13330, A0A101T4C2)
  succinate + ATP + CoA = succinyl-CoA + ADP + phosphate [RHEA:17661]
  GTP + succinate + CoA = succinyl-CoA + GDP + phosphate [RHEA:22120]

Sub-pathway: fumarate from succinate (eukaryal route)
Step 1 of 1: succinate dehydrogenase (EC 1.3.5.1). Genes: AQJ66_13150 (A0A117RE64)
  a quinone + succinate = fumarate + a quinol [RHEA:40523]

Sub-pathway: (S)-malate from fumarate
Step 1 of 1: fumarate hydratase (EC 4.2.1.2). Genes: aspA (AQJ66_21360, A0A117RC49)
  (S)-malate = fumarate + H2O [RHEA:12460]

Not placed at a step:
Other members. Genes: AQJ66_30025 (A0A101SRV3), AQJ66_08570 (A0A117RFC4)

Pathway: tricarboxylic acid cycle (carbohydrate metabolism) in Streptomyces bungoensis.
